Hexose metabolism in Acetobacter persici

Class: Carbohydrate metabolism. Proteins placed by automatic annotation (unreviewed entries).

Member: aldose 1-epimerase (EC 5.1.3.3). Genes: mro (DmAi_00130, A0A6V8I361)
  alpha-D-glucose = beta-D-glucose [RHEA:10264]
